Organism: Paenibacillus polysaccharolyticus. Proteins placed by automatic annotation (unreviewed entries).

Other members. Genes: SAMN05720606_105281 (A0A1G5GHZ7)

Pathway: L-arabinan degradation (glycan metabolism) in Paenibacillus polysaccharolyticus.
